Organism: Physcomitrium patens
Source: MapMan bin assignment (PLAZA 5.0)

Genes assigned to this bin (2):
- LOC112292408 (DNA damage-binding protein 1a)
- LOC112286784 (DNA damage-binding protein 1)

MapMan bin: DNA damage response > nucleotide excision repair (NER) > global genome nucleotide excision repair (GG-NER) > UV-damaged DNA-binding protein (UV-DDB) heterodimer > ubiquitination complex adapter component DDB1
Identifier: 14.6.1.3.1
Parent bin: DNA damage response > nucleotide excision repair (NER) > global genome nucleotide excision repair (GG-NER) > UV-damaged DNA-binding protein (UV-DDB) heterodimer
